A KEGG organism pathway
Organism: Pusillibacter faecalis (Prokaryotes > Bacteria > Clostridia > Pusillibacter)
Projected from a reference pathway through KEGG orthologs, so not all of it need apply to this organism.

## Reaction sequence 1
(1) L-Serine <=> O-Acetyl-L-serine. L-Serine + Acetyl-CoA <=> O-Acetyl-L-serine + CoA (R00586, EC 2.3.1.30). Catalysed by serine O-acetyltransferase: MM59RIKEN_08210.
(2) O-Acetyl-L-serine + Hydrogen sulfide => L-Cysteine. O-Acetyl-L-serine + Hydrogen sulfide <=> L-Cysteine + Acetate (R00897, EC 2.5.1.47). Catalysed by cysteine synthase: cysK (MM59RIKEN_08870).

## Reaction sequence 2 (genes listed for only part of it)
(1) L-Aspartate => 4-Phospho-L-aspartate. ATP + L-Aspartate <=> ADP + 4-Phospho-L-aspartate (R00480, EC 2.7.2.4). Catalysed by aspartate kinase: MM59RIKEN_24330.
(2) 4-Phospho-L-aspartate => L-Aspartate 4-semialdehyde. L-Aspartate 4-semialdehyde + Orthophosphate + NADP+ <=> 4-Phospho-L-aspartate + NADPH + H+ (R02291, EC 1.2.1.11). Catalysed by aspartate-semialdehyde dehydrogenase: asd (MM59RIKEN_31650).
(3) L-Aspartate 4-semialdehyde <=> L-Homoserine. L-Homoserine + NAD+ <=> L-Aspartate 4-semialdehyde + NADH + H+ (R01773, EC 1.1.1.3). Catalysed by homoserine dehydrogenase: MM59RIKEN_24320. Alternatively: L-Homoserine + NADP+ <=> L-Aspartate 4-semialdehyde + NADPH + H+ (R01775, EC 1.1.1.3). Catalysed by homoserine dehydrogenase: MM59RIKEN_24320.
(4) L-Homoserine <=> O-Succinyl-L-homoserine. Succinyl-CoA + L-Homoserine <=> CoA + O-Succinyl-L-homoserine (R01777, EC 2.3.1.46). Catalysed by homoserine O-succinyltransferase/O-acetyltransferase: metA (MM59RIKEN_20040).
(5) O-Succinyl-L-homoserine => L-Cystathionine. Reaction R03260. No gene is listed for this step.
(6) From the product of step 3: L-Homoserine => O-Phospho-L-homoserine. Reaction R01771. No gene is listed for this step.
(7) O-Phospho-L-homoserine => L-Cystathionine. Reaction R13363. No gene is listed for this step.
(8) L-Cystathionine => L-Homocysteine. Reaction R01286. No gene is listed for this step.
(9) L-Homocysteine => L-Methionine. Reaction R00946 or R04405. No gene is listed for this step.

## Reaction sequence 3 (genes listed for only part of it)
(1) L-Methionine => S-Adenosyl-L-methionine. Orthophosphate + Diphosphate + S-Adenosyl-L-methionine <=> ATP + L-Methionine + H2O (R00177, EC 2.5.1.6). Catalysed by S-adenosylmethionine synthetase: metK (MM59RIKEN_02370).
(2) S-Adenosyl-L-methionine => S-Adenosyl-L-homocysteine. S-Adenosyl-L-methionine + DNA cytosine <=> S-Adenosyl-L-homocysteine + 5-Methylcytosine in DNA (R04858, EC 2.1.1.37). Catalysed by DNA (cytosine-5)-methyltransferase 1: dcm (MM59RIKEN_03180).
(3) S-Adenosyl-L-homocysteine => L-Homocysteine. Reaction R00192. No gene is listed for this step.
(4) L-Serine + L-Homocysteine => L-Cystathionine. Reaction R01290. No gene is listed for this step.

## Further reactions
- 5'-Methylthioadenosine => 5-Methylthio-D-ribose. 5'-Methylthioadenosine + H2O <=> Adenine + 5-Methylthio-D-ribose (R01401, EC 3.2.2.9). Catalysed by adenosylhomocysteine nucleosidase: MM59RIKEN_06470, pfs (MM59RIKEN_28760).
- 5'-Methylthioadenosine => S-Methyl-5-thio-D-ribose 1-phosphate. 5'-Methylthioadenosine + Orthophosphate <=> Adenine + S-Methyl-5-thio-D-ribose 1-phosphate (R01402, EC 2.4.2.28). Catalysed by purine-nucleoside/S-methyl-5'-thioadenosine phosphorylase / adenosine deaminase: MM59RIKEN_09310.
- S-Methyl-5-thio-D-ribose 1-phosphate <=> S-Methyl-5-thio-D-ribulose 1-phosphate (R04420, EC 5.3.1.23). Catalysed by methylthioribose-1-phosphate isomerase: mtnA (MM59RIKEN_34080).
- S-Adenosyl-L-homocysteine => S-Ribosyl-L-homocysteine. S-Adenosyl-L-homocysteine + H2O <=> S-Ribosyl-L-homocysteine + Adenine (R00194, EC 3.2.2.9). Catalysed by adenosylhomocysteine nucleosidase: MM59RIKEN_06470, pfs.
- Methanethiol => L-Methionine. O-Acetyl-L-homoserine + Methanethiol <=> L-Methionine + Acetate (R00651, EC 2.5.1.49). Catalysed by O-acetylhomoserine (thiol)-lyase: MM59RIKEN_20030.
- L-Homoserine => O-Acetyl-L-homoserine. Acetyl-CoA + L-Homoserine <=> CoA + O-Acetyl-L-homoserine (R01776, EC 2.3.1.31). Catalysed by homoserine O-succinyltransferase/O-acetyltransferase: metA.
- O-Acetyl-L-homoserine => L-Homocysteine. O-Acetyl-L-homoserine + Hydrogen sulfide <=> L-Homocysteine + Acetate (R01287, EC 2.5.1.49). Catalysed by O-acetylhomoserine (thiol)-lyase: MM59RIKEN_20030.
- O-Acetyl-L-homoserine => L-Homocysteine. O-Acetyl-L-homoserine + Thiosulfate + Thioredoxin + H+ <=> L-Homocysteine + Sulfite + Thioredoxin disulfide + Acetate (R02026). Catalysed by O-acetylhomoserine (thiol)-lyase: MM59RIKEN_20030.
- 2-Oxobutanoate <=> (S)-2-Aminobutanoate. (S)-2-Aminobutanoate + 2-Oxoglutarate <=> 2-Oxobutanoate + L-Glutamate (R10991, EC 2.6.1.42). Catalysed by branched-chain amino acid aminotransferase: ilvK (MM59RIKEN_17690).
- 3-Sulfino-L-alanine => 3-Sulfinylpyruvate. 3-Sulfino-L-alanine + 2-Oxoglutarate <=> 3-Sulfinylpyruvate + L-Glutamate (R02619, EC 2.6.1.1). Catalysed by aspartate aminotransferase: aspC_1 (MM59RIKEN_18160), aspC_2 (MM59RIKEN_23780).
- L-Cysteine <=> Mercaptopyruvate. L-Cysteine + 2-Oxoglutarate <=> Mercaptopyruvate + Glutamate (R00896, EC 2.6.1.1). Catalysed by aspartate aminotransferase: aspC_1, aspC_2.
- L-Cysteate <=> 3-Sulfopyruvate. L-Cysteate + 2-Oxoglutarate <=> 3-Sulfopyruvate + L-Glutamate (R02433, EC 2.6.1.1). Catalysed by aspartate aminotransferase: aspC_1, aspC_2.
- L-Cysteate => HSO3- + Pyruvate. L-Cysteate + H2O <=> Pyruvate + HSO3- + Ammonia (R07634, EC 4.4.1.25). Catalysed by L-cysteate sulfo-lyase: MM59RIKEN_16910.
- L-Cysteine <=> D-Cysteine (R00903, EC 5.1.1.10). Catalysed by amino-acid racemase: MM59RIKEN_25830.
- L-Serine => Dehydroalanine. L-Serine <=> Dehydroalanine + H2O (R00590, EC 4.3.1.17). Catalysed by L-serine dehydratase: MM59RIKEN_01830, MM59RIKEN_26500.
- O-Phospho-L-serine <=> 3-Phosphonooxypyruvate. O-Phospho-L-serine + 2-Oxoglutarate <=> 3-Phosphonooxypyruvate + L-Glutamate (R04173, EC 2.6.1.52). Catalysed by phosphoserine aminotransferase: MM59RIKEN_01820, MM59RIKEN_04710.
- 3-Phosphonooxypyruvate <=> 3-Phospho-D-glycerate. 3-Phospho-D-glycerate + NAD+ <=> 3-Phosphonooxypyruvate + NADH + H+ (R01513, EC 1.1.1.95). Catalysed by D-3-phosphoglycerate dehydrogenase / 2-oxoglutarate reductase: serA (MM59RIKEN_01840), MM59RIKEN_10700, MM59RIKEN_15710, MM59RIKEN_15840, MM59RIKEN_18310, MM59RIKEN_19260, MM59RIKEN_27570, MM59RIKEN_29930.
- O-Phospho-L-serine => L-Cysteine. O-Phospho-L-serine + Hydrogen sulfide <=> L-Cysteine + Orthophosphate (R07274, EC 2.5.1.47). Catalysed by cysteine synthase: cysK.
- (2R)-3-Sulfolactate <=> 3-Sulfopyruvate. (2R)-3-Sulfolactate + NAD+ <=> 3-Sulfopyruvate + NADH + H+ (R07136, EC 1.1.1.37). Catalysed by malate dehydrogenase: mdh (MM59RIKEN_21490).
- D-Cysteate + H2O <=> Pyruvate + HSO3- + Ammonia (R13759). Catalysed by L-cysteate sulfo-lyase: MM59RIKEN_16910.

The pathway described above: Cysteine and methionine metabolism - Pusillibacter faecalis
KEGG pathway pfaa00270
Class: Metabolism > Amino acid metabolism

Cysteine and methionine are sulfur-containing amino acids. Cysteine is synthesized from serine through different pathways in different organism groups. In bacteria and plants, cysteine is converted from serine (via acetylserine) by transfer of hydrogen sulfide. In animals, methionine-derived homocysteine is used as sulfur source and its condensation product with serine (cystathionine) is converted to cysteine. Cysteine is metabolized to pyruvate in multiple routes. Methionine is an essential amino acid, which animals cannot synthesize. In bacteria and plants, methionine is synthesized from aspartate. S-Adenosylmethionine (SAM), synthesized from methionine and ATP, is a methyl group donor in many important transfer reactions including DNA methylation for regulation of gene expression. SAM may also be used to regenerate methionine in the methionine salvage pathway.

## Modules complete in this genome
- Cysteine biosynthesis, serine => cysteine (M00021)
